Organism: Glutamicibacter soli. Proteins placed by automatic annotation (unreviewed entries).

Sub-pathway: (4-hydroxyphenyl)pyruvate from prephenate (NAD(+) route)
Step 1 of 1: prephenate dehydrogenase (EC 1.3.1.12). Genes: C1H84_15380 (A0A365Y9J6)
  prephenate + NAD(+) = 3-(4-hydroxyphenyl)pyruvate + CO2 + NADH [RHEA:13869]

Pathway: L-tyrosine biosynthesis (amino-acid biosynthesis) in Glutamicibacter soli.
